Reproductive structure development

Organism: Setaria italica
Source: Plant Reactome R-SIT-9031669; GO: reproductive structure development (GO:0048608)

Inferred computationally, by protein orthology, from the curated rice pathway; names of forms and residue numbers follow that pathway's proteins.

Part of: Growth and developmental processes
Sub-pathways:
- Reproductive meristem phase change
- Flower development
- Inflorescence development
- Anther and pollen development
- Seed development

Participating genes (sub-pathways included) (177): FUL1, FUL2, LOC101752664, LOC101752679, LOC101752753, LOC101752791, LOC101753501, LOC101753515, LOC101754102, LOC101754121, LOC101754220, LOC101754263, LOC101754375, LOC101755255, LOC101755280, LOC101755337, LOC101755928, LOC101755994, LOC101756106, LOC101756248, LOC101756487, LOC101756687, LOC101756773, LOC101756930, LOC101757257, LOC101757779, LOC101757803, LOC101758368, LOC101758458, LOC101758484, LOC101758573, LOC101758683, LOC101758779, LOC101759783, LOC101760269, LOC101760336, LOC101761472, LOC101761595, LOC101762003, LOC101762082, LOC101762209, LOC101762476, LOC101762543, LOC101762644, LOC101762976, LOC101763152, LOC101763284, LOC101763655, LOC101763779, LOC101763863, LOC101764115, LOC101764836, LOC101765110, LOC101765177, LOC101765476, LOC101765679, LOC101765799, LOC101766166, LOC101766246, LOC101766432, LOC101766433, LOC101766475, LOC101766656, LOC101767043, LOC101767579, LOC101767811, LOC101767833, LOC101768017, LOC101768293, LOC101768862, LOC101768925, LOC101768927, LOC101769428, LOC101769861, LOC101769928, LOC101770000, LOC101770060, LOC101770120, LOC101770526, LOC101771165, LOC101771358, LOC101771394, LOC101772000, LOC101772308, LOC101773069, LOC101773098, LOC101773247, LOC101773755, LOC101773844, LOC101774024, LOC101774804, LOC101774839, LOC101774981, LOC101775009, LOC101775055, LOC101775381, LOC101775440, LOC101775649, LOC101776042, LOC101776196, LOC101776224, LOC101776649, LOC101776656, LOC101776797, LOC101776885, LOC101777020, LOC101777179, LOC101777405, LOC101777603, LOC101777808, LOC101778027, LOC101778660, LOC101778772, LOC101779057, LOC101779297, LOC101779750, LOC101779853, LOC101779977, LOC101780402, LOC101780683, LOC101780784, LOC101781038, LOC101781208, LOC101781445, LOC101781693, LOC101781716, LOC101781735, LOC101782278, LOC101782451, LOC101782712, LOC101782762, LOC101782847, LOC101782952, LOC101783298, LOC101783324, LOC101783358, LOC101783804, LOC101783890, LOC101783968, LOC101784015, LOC101784034, LOC101784240, LOC101784740, LOC101785097, LOC101785305, LOC101785366, LOC101785405, LOC101785488, LOC101785561, LOC101785572, LOC101785600, LOC101785631, LOC101785828, LOC101785924, LOC101786423, LOC101786544, LOC101786550, LOC101786587, LOC101786717, LOC101786779, LOC101786833, LOC101786898, LOC101786916, LOC101786924, SETIT_000693mg, SETIT_004598mg, SETIT_006500mg, SETIT_008120mg, SETIT_011920mg, SETIT_013108mg, SETIT_0132772mg, SETIT_015244mg, SETIT_016350mg, SETIT_026805mg, SETIT_032170mg, SETIT_039184mg, WAXY